Aminopropylcadaverine Biosynthesis (SMP0470779, PW491117)

Organism: Porphyromonas uenonis DSM 23387 = JCM 13868
Category: Metabolite Pathway / Metabolic
Propagated by homology from SMP0002053

Description:
Aminopropylcadaverine, a polyamine, is the final product of aminopropylcadaverine biosynthesis pathway. Polyamines are involved in protein synthesis, DNA and RNA related processes, as well as the facilitation of cell stress resistance and membrane integrity; therefore polyamines are essential for cell growth. In this pathway, L-lysine is produced by lysine biosynthesis, then lysine decarboxylase will convert L-lysine into cadaverine. In the final step, spermidine synthase will catalyze cadaverine and decarboxy-SAM to aminopropylcadaverine as well as 5'-Methylthioadenosine.

Compounds and other labels in the diagram:
5'-Methylthioadenosine; Aminopropylcadaverine; Cadaverine; Carbon dioxide; Decarboxy-SAM; Hydrogen Ion; L-Lysine